MapMan bin: RNA biosynthesis > RNA polymerase II-dependent transcription > transcription co-activation > SAGA complex > HAT histone acetyltransferase module > component ADA2
Species: Quercus lobata
Database: MapMan bin assignment (PLAZA 5.0)
Identifier: 15.3.4.3.1.2
Parent bin: RNA biosynthesis > RNA polymerase II-dependent transcription > transcription co-activation > SAGA complex > HAT histone acetyltransferase module

Genes assigned to this bin (3):
- ADA2B (ADA2 2B)
- LOC115991739 (transcriptional adapter ADA2-like)
- LOC115993096 (transcriptional adapter ADA2-like)
